Propanoyl-CoA degradation in Dissostichus mawsoni

Class: Metabolic intermediate metabolism. Proteins placed by automatic annotation (unreviewed entries).

Sub-pathway: succinyl-CoA from propanoyl-CoA
Step 1 of 3: propionyl-CoA carboxylase (EC 6.4.1.3). Genes: F7725_024470 (A0A7J5Y0Y4)
  propanoyl-CoA + hydrogencarbonate + ATP = (S)-methylmalonyl-CoA + ADP + phosphate + H(+) [RHEA:23720]
  butanoyl-CoA + hydrogencarbonate + ATP = (2S)-ethylmalonyl-CoA + ADP + phosphate + H(+) [RHEA:59520]
